Organism: Maudiozyma barnettii. Proteins placed by automatic annotation (unreviewed entries).

Member: tRNA (guanine(46)-N(7))-methyltransferase (EC 2.1.1.33). Genes: TRM8 (KABA2_05S06776, A0A8H2VGG4)
  guanosine(46) in tRNA + S-adenosyl-L-methionine = N(7)-methylguanosine(46) in tRNA + S-adenosyl-L-homocysteine [RHEA:42708]
Other members. Genes: KABA2_07S01760 (A0A8H2ZL01)

Pathway: N(7)-methylguanine-tRNA biosynthesis (trna modification) in Maudiozyma barnettii.
